Isopentenyl diphosphate biosynthesis via mevalonate pathway in Nothobranchius furzeri

Class: Isoprenoid biosynthesis. Proteins placed by automatic annotation (unreviewed entries).

Sub-pathway: isopentenyl diphosphate from (R)-mevalonate
Step 1 of 3: mevalonate kinase (EC 2.7.1.36). Genes: MVK (A0A8C6Q6U0)
  (R)-mevalonate + ATP = (R)-5-phosphomevalonate + ADP + H(+) [RHEA:17065]
Step 2 of 3: phosphomevalonate kinase (EC 2.7.4.2). Genes: PMVK (A0A1A8AW50)
  (R)-5-phosphomevalonate + ATP = (R)-5-diphosphomevalonate + ADP [RHEA:16341]
